# Oxidative phosphorylation - Brachybacterium vulturis
KEGG pathway brz00190
Organism: Brachybacterium vulturis (Prokaryotes > Bacteria > Actinomycetota > Brachybacterium)
The steps and any description are KEGG's general ones. This genome's genes are matched to them by orthology.
Class: Metabolism > Energy metabolism

Reactions
* Succinate + Quinone => Fumarate + Hydroquinone. Quinone + Succinate <=> Hydroquinone + Fumarate (R02164, EC 1.3.5.1). Catalysed by succinate dehydrogenase flavoprotein subunit: CFK38_08270, sdhA (CFK38_11770); succinate dehydrogenase iron-sulfur subunit: CFK38_08265, CFK38_11765; succinate dehydrogenase cytochrome b subunit: sdhC (CFK38_08280), CFK38_11775; succinate dehydrogenase membrane anchor subunit: CFK38_08275.

Other genes on the map
* CFK38_12820: NADH dehydrogenase FAD-containing subunit [K03885; EC 1.6.5.9]
* CFK38_12485: ubiquinol-cytochrome C reductase [K03890; EC 7.1.1.8]
* CFK38_12490: ubiquinol-cytochrome c reductase cytochrome b subunit [K03891; EC 7.1.1.8]
* CFK38_12480: cystathionine beta-lyase [K03889; EC 7.1.1.8]
* CFK38_11885: protoheme IX farnesyltransferase [K02257; EC 2.5.1.141]
* CFK38_12520: hypothetical protein [K27109; EC 7.1.1.9]
* CFK38_12475: cytochrome B [K02276; EC 7.1.1.9]
* ctaD (CFK38_12525): cytochrome c oxidase subunit I [K02274; EC 7.1.1.9]
* coxB (CFK38_12530): cytochrome c oxidase subunit II [K02275; EC 7.1.1.9]
* CFK38_12265: heme A synthase [K02259; EC 1.17.99.9]
* CFK38_09750: cytochrome ubiquinol oxidase subunit I [K00425; EC 7.1.1.7]
* cydB (CFK38_09745): cytochrome d ubiquinol oxidase subunit II [K00426; EC 7.1.1.7]
* CFK38_09325: F0F1 ATP synthase subunit alpha [K02111; EC 7.1.2.2, 7.2.2.1]
* atpD (CFK38_09335): F0F1 ATP synthase subunit beta [K02112; EC 7.1.2.2, 7.2.2.1]
* CFK38_09330: F0F1 ATP synthase subunit gamma [K02115]
* CFK38_09320: F0F1 ATP synthase subunit delta [K02113]
* CFK38_09340: hypothetical protein [K02114]
* atpB (CFK38_09305): ATP synthase F0 subunit A [K02108]
* CFK38_09315: F0F1 ATP synthase subunit B [K02109]
* atpE (CFK38_09310): ATP synthase F0 subunit C [K02110]
* CFK38_13140: inorganic pyrophosphatase [K01507; EC 3.6.1.1]
* ppk2 (CFK38_06730): polyphosphate kinase 2 [K22468; EC 2.7.4.34]

Compounds on the reference map, across all species
H2O; ATP; NAD+; NADH; Oxygen; ADP; Orthophosphate; Diphosphate; Succinate; H+; Fumarate; Triphosphate

Modules complete in this genome
* Succinate dehydrogenase, prokaryotes (M00149)
* Cytochrome bc1 complex respiratory unit (M00151)
* Cytochrome c oxidase, prokaryotes (M00155)
* F-type ATPase, prokaryotes and chloroplasts (M00157)
